# Cell cycle organisation > mitosis and meiosis > meiotic recombination > meiotic double strand break processing > MRE11-RAD50-NBS1 (MRN) complex > component RAD50

Organism: Populus trichocarpa
Source: MapMan bin assignment (PLAZA 5.0)

Genes assigned to this bin (1):
- LOC7495838 (DNA repair protein RAD50)

Identifier: 13.3.5.3.1.2
Parent bin: Cell cycle organisation > mitosis and meiosis > meiotic recombination > meiotic double strand break processing > MRE11-RAD50-NBS1 (MRN) complex
